Wnt8b
Organism: Mus musculus (translated from human by orthology)
Identifier: Q8BQD1

Regulation collected from pathway and interaction resources:
1. Dkk1 (Dickkopf-related protein 1) inhibits Wnt8b [ACSN, CellChatDB-cofactors; PMID 11448771, 17804805, 22807036]
2. Six3 (Homeobox protein SIX3) inhibits Wnt8b [SPIKE; PMID 20890044]
3. Signalling regulators without a cited paper, each inhibits Wnt8b: Cer1, Sfrp1, Sfrp2, Sfrp4, Sfrp5, Wif1 [CellChatDB-cofactors, CellPhoneDB, Wang]; Dkk2, Dkk4, Draxin, Igfbp4, Notum, Serpinf1, Sost, Sostdc1 [CellChatDB-cofactors]; Frzb [CellChatDB-cofactors, CellPhoneDB]
4. Signalling regulators without a cited paper, each activates Wnt8b: Gli1, Gli2, Gli3 [Wang]; Porcn [CellChatDB-cofactors, Wang]; Rspo1, Rspo2, Rspo3, Rspo4 [CellChatDB-cofactors]
5. Gli3 (Transcription activator GLI3) induces transcription of Wnt8b [ExTRI, Pavlidis2021; PMID 21452227, 22235033]
6. Etv4 induces transcription of Wnt8b [Pavlidis2021; PMID 26656997]